S-adenosylmethioninamine biosynthesis in Ceuthmochares aereus

Class: Amine and polyamine biosynthesis. Proteins placed by automatic annotation (unreviewed entries).

Sub-pathway: S-adenosylmethioninamine from S-adenosyl-L-methionine
Step 1 of 1: adenosylmethionine decarboxylase (EC 4.1.1.50). Genes: Amd1 (CEUAER_R01254, A0A7L4K5E1)
  S-adenosyl-L-methionine + H(+) = S-adenosyl 3-(methylsulfanyl)propylamine + CO2 [RHEA:15981]
